Organism: Secale cereale
Source: MapMan bin assignment (PLAZA 5.0)

Genes assigned to this bin (43):
GWHGASIY019634, GWHGASIY030179, GWHGASIY023711, GWHGASIY035107, GWHGASIY027554, GWHGASIY030180, GWHGASIY034722, GWHGASIY036503, GWHGASIY023611, GWHGASIY011714, GWHGASIY023610, GWHGASIY011905, GWHGASIY023710, GWHGASIY031567, GWHGASIY023714, GWHGASIY020808, GWHGASIY014779, GWHGASIY023542, GWHGASIY015450, GWHGASIY022104, GWHGASIY021126, GWHGASIY011906, GWHGASIY023538, GWHGASIY013278, GWHGASIY008372,
GWHGASIY036502, GWHGASIY027550, GWHGASIY027019, GWHGASIY020003, GWHGASIY015454, GWHGASIY014383, GWHGASIY035108, GWHGASIY016110, GWHGASIY023709, GWHGASIY023712, GWHGASIY036559, GWHGASIY022860, GWHGASIY027553, GWHGASIY030627, GWHGASIY023031, GWHGASIY023612, GWHGASIY029932, GWHGASIY012292

MapMan bin: Protein homeostasis > ubiquitin-proteasome system > ubiquitin-fold protein conjugation > Cullin-based ubiquitylation complexes > SKP1-CUL1-FBX (SCF) E3 ubiquitin ligase complexes > target protein binding component SKP1/ASK1
Identifier: 19.2.2.8.1.2
Parent bin: Protein homeostasis > ubiquitin-proteasome system > ubiquitin-fold protein conjugation > Cullin-based ubiquitylation complexes > SKP1-CUL1-FBX (SCF) E3 ubiquitin ligase complexes
